UDP-alpha-D-glucuronate biosynthesis in Bordetella bronchiseptica RB50

Class: Nucleotide-sugar biosynthesis. Proteins placed by automatic annotation (unreviewed entries).

Sub-pathway: UDP-alpha-D-glucuronate from UDP-alpha-D-glucose
Step 1 of 1: UDP-glucose 6-dehydrogenase (EC 1.1.1.22). Genes: rkpK (BB4815, A0A0H3LY63)
  UDP-alpha-D-glucose + 2 NAD(+) + H2O = UDP-alpha-D-glucuronate + 2 NADH + 3 H(+) [RHEA:23596]
